Carbohydrate-active enzymes of one genome, by CAZy family (locus or protein name [GenBank protein]).
Glycoside Hydrolases (GH) in 13 proteins; GlycosylTransferases (GT) in 25 proteins; Carbohydrate Esterases (CE) in 4 proteins; Carbohydrate-Binding Modules (CBM) in 2 proteins

GH3
  CARG_09110 [AGU15918.1]
GH13
  CARG_06360 [AGU15396.1]
  CARG_07220 [AGU15564.1]
GH25
  CARG_00295 [AGU14266.1]
GH32
  CARG_03715 [AGU14892.1]
GH76
  CARG_08930 [AGU15884.1]
GH77
  CARG_07205 [AGU15561.1]
GHnc
  CARG_02300 [AGU14622.1]
  CARG_02915 [AGU14735.1]
  CARG_03350 [AGU14821.1]
  CARG_02640 [AGU14685.1]
GT2
  CARG_00340 [AGU14275.1]
  CARG_00750 [AGU14348.1]
  CARG_01765 (probable fragment) [AGU14524.1]
  CARG_04680 [AGU15075.1]
  CARG_09235 [AGU15943.1]
  CARG_00745 [AGU14347.1]
GT4
  CARG_00870 [AGU14371.1]
  CARG_01090 [AGU14415.1]
  CARG_03720 [AGU14893.1]
  CARG_05435 [AGU15224.1]
  CARG_06770 [AGU15478.1]
  CARG_09140 [AGU15924.1]
GT20
  CARG_08580 [AGU15815.1]
GT28
  CARG_06655 [AGU15455.1]
GT35
  CARG_06210 (possible fragment) [AGU15366.1]
GT39
  CARG_02890 [AGU14730.1]
GT51
  CARG_00590 [AGU14318.1]
  CARG_09510 [AGU15993.1]
GT53
  CARG_00300 [AGU14267.1]
GT85
  CARG_00305 [AGU14268.1]
GT87
  CARG_05110 [AGU15159.1]
  CARG_06755 [AGU15475.1]
GT89
  CARG_09240 [AGU15944.1]
GT119
  CARG_06660 [AGU15456.1]
  CARG_00155 [AGU14239.1]
CE1
  CARG_09215 [AGU15939.1]
  CARG_09220 [AGU15940.1]
CE14
  CARG_03410 [AGU14832.1]
  CARG_03655 [AGU14880.1]
CBM48+GH13
  CARG_06295 [AGU15383.1]
  CARG_06365 [AGU15397.1]

The entry described above is Corynebacterium argentoratense DSM 44202.